Organism: Eucalyptus grandis
Source: MapMan bin assignment (PLAZA 5.0)

Genes assigned to this bin (2):
- LOC104448501 (homogentisate 1,2-dioxygenase)
- LOC104448502 (homogentisate 1,2-dioxygenase)

MapMan bin: Amino acid metabolism > degradation > aromatic amino acid > tyrosine > homogentisate dioxygenase
Identifier: 4.2.8.4.2
Parent bin: Amino acid metabolism > degradation > aromatic amino acid > tyrosine
